Phytohormone action > cytokinin > conjugation and degradation > cytokinin dehydrogenase
Digitaria exilis, MapMan bin assignment (PLAZA 5.0)

Identifier: 11.4.3.2
Parent bin: Phytohormone action > cytokinin > conjugation and degradation

Genes assigned to this bin (22):
Dexi1A01G0009430 Dexi1A01G0009470 Dexi1B01G0009060 Dexi1B01G0009090 Dexi3A01G0025800 Dexi3B01G0026430 Dexi4A01G0015860 Dexi5A01G0002980 Dexi5A01G0003580 Dexi5A01G0028710 Dexi5A01G0038340 Dexi5B01G0003020 Dexi5B01G0003610 Dexi5B01G0028960 Dexi5B01G0038230 Dexi6A01G0017030 Dexi6B01G0013900 Dexi7A01G0013010 Dexi7B01G0013810 Dexi9A01G0020270 Dexi9B01G0019800 DexiUA01G0007820
